Phosphatidylinositol phosphate biosynthesis in Arthrobacter glacialis

Class: Phospholipid metabolism. Proteins placed by automatic annotation (unreviewed entries).

Member. Genes: CVS27_09905 (A0A2S3ZWK9)
  1,2-di-(9Z-octadecenoyl)-sn-glycero-3-cytidine-5'-diphosphate + 1D-myo-inositol 3-phosphate = 1,2-di-(9Z-octadecenoyl)-sn-glycero-3-phospho-(1D-myo-inositol-3-phosphate) + CMP + H(+) [RHEA:61216]
  a CDP-1,2-diacyl-sn-glycerol + 1D-myo-inositol 3-phosphate = a 1,2-diacyl-sn-glycero-3-phospho-(1D-myo-inositol-3-phosphate) + CMP + H(+) [RHEA:60504]
